Organism: Mus musculus (translated from human by orthology)
Evidence: text mining, prediction, high-throughput screens or automatic expansion of pathway diagrams; not curated as such by hand

Text-mined or predicted regulation:
1. E2f4 (Transcription factor E2F4) regulates transcription of [this gene product] [HTRIdb, PAZAR, DoRothEA confidence D; PMID 17531812]
2. Spi1 (Transcription factor PU.1) induces transcription of [this gene product] [ExTRI; PMID 19074398]
3. Transcription factors without a cited paper, each regulates transcription of [this gene product]: Ar, Egr1, Ets1, Fos, Hnf4a, Mitf, Sox2, Tfap2c [PAZAR, DoRothEA confidence D]; Ctcf [ARACNe-GTEx, PAZAR, DoRothEA confidence D]; Glyr1, Tgif2 [ReMap, DoRothEA confidence D]; Maff, Mafk [ENCODE-proximal]; Stat1 [ARACNe-GTEx, ENCODE-proximal, PAZAR, DoRothEA confidence D]; Tcf4 [ENCODE-distal]

Target: Ssr1
Identifier: Q9CY50
Protein name: Translocon-associated protein subunit alpha